One subsystem of EMBL GEMs Halobacillus karajensis DSM 14948, a genome-scale metabolic model of Halobacillus karajensis DSM 14948: 5 reactions.
The model file names no subsystems; reactions are grouped by the subsystem or pathway that their identifiers have in BiGG, VMH, KEGG or MetaCyc, so a group may be only a fragment of its pathway.

1. Fatty acid synthase  n C120, EC 2.3.1.85
   Decanoate (n-C10:0) + 3 H+ + Malonyl-CoA + 2 NADPH -> CO2 + CoA + Dodecanoate (n-C12:0) + H2O + 2 NADP+  (cytosol)

2. PLIPA1E160, EC 3.1.1.32
   H2O + Phosphatidylethanolamine (dihexadecanoyl, n-C16:0) -> 2-Acyl-sn-glycero-3-phosphoethanolamine (n-C16:0) + H+ + Hexadecanoate (n-C16:0)  (cytosol)

3. Fatty acid synthase  n C181
   4 H+ + Hexadecanoate (n-C16:0) + Malonyl-CoA + 3 NADPH + O2 -> CO2 + CoA + 3 H2O + 3 NADP+ + Octadecenoate (n-C18:1)  (cytosol)

4. PLIPA1E180, EC 3.1.1.32
   H2O + Phosphatidylethanolamine (dioctadecanoyl, n-C18:0) -> 2-Acyl-sn-glycero-3-phosphoethanolamine (n-C18:0) + H+ + Octadecanoate (n-C18:0)  (cytosol)

5. FAS200
   3 H+ + Malonyl-CoA + 2 NADPH + Octadecanoate (n-C18:0) -> CO2 + CoA + H2O + 2 NADP+ + Arachidic acid  (cytosol)

Subsystem: Fatty Acid Metabolism